A KEGG organism pathway
Organism: Halioglobus sp. Uisw_031 (Prokaryotes > Bacteria > other Gammaproteobacteria > Halioglobus)
Genes are placed on KEGG's reference pathway by orthology. The organism may not use every step.
Only part of this genome's gene assignments is listed here.

## Reactions
- Phylloquinone => Phylloquinol. Phylloquinone + NADH + H+ <=> Phylloquinol + NAD+ (R03816, EC 1.6.5.2). Catalysed by NAD(P)H dehydrogenase (quinone): wrbA (ABXT62_12120).
- Menaquinone => Menaquinol. Menaquinone + H+ + NADH <=> Menaquinol + NAD+ (R02964, EC 1.6.5.2). Catalysed by NAD(P)H dehydrogenase (quinone): wrbA.

Name of this pathway: Ubiquinone and other terpenoid-quinone biosynthesis - Halioglobus sp. Uisw_031
KEGG pathway haui00130
Class: Metabolism > Metabolism of cofactors and vitamins
